Organism: Lysobacter daejeonensis GH1-9. Proteins placed by automatic annotation (unreviewed entries).

Sub-pathway: KDO(2)-lipid A from CMP-3-deoxy-D-manno-octulosonate and lipid IV(A)
Step 3 of 4: Kdo2-lipid IVA acyltransferase (EC 2.3.1.241). Genes: lpxL (N800_02480, A0A0A0EWV1)
  an alpha-Kdo-(2->4)-alpha-Kdo-(2->6)-lipid IVA + a fatty acyl-[ACP] = an alpha-Kdo-(2->4)-alpha-Kdo-(2->6)-(acyl)-lipid IVA + holo-[ACP] [RHEA:69396]

Not placed at a step:
Other members. Genes: acpP (N800_14405, A0A0A0EYY8)

Pathway: KDO(2)-lipid A biosynthesis (glycolipid biosynthesis) in Lysobacter daejeonensis GH1-9.
